CTP biosynthesis via de novo pathway in Corynebacterium pseudotuberculosis C231

Class: Pyrimidine metabolism. Proteins placed by automatic annotation (unreviewed entries).

Sub-pathway: UDP from UMP (UMPK route)
Step 1 of 1: UMP kinase (EC 2.7.4.22). Genes: pyrH (CPC231_06610, D9QB52)
  UMP + ATP = UDP + ADP [RHEA:24400]
